MapMan bin: Protein homeostasis > ubiquitin-proteasome system > ubiquitin-fold protein deconjugation > UFM deconjugation > UFM1-specific protease
Species: Saccharum spontaneum
Database: MapMan bin assignment (PLAZA 5.0)
Identifier: 19.2.3.4.1
Parent bin: Protein homeostasis > ubiquitin-proteasome system > ubiquitin-fold protein deconjugation > UFM deconjugation

Genes assigned to this bin (1):
- Sspon.05G0034440-1C
